Pentose phosphate pathway in Paraflavitalea soli

Class: Carbohydrate degradation. Proteins placed by automatic annotation (unreviewed entries).

Sub-pathway: D-ribose 5-phosphate from D-ribulose 5-phosphate (non-oxidative stage)
Step 1 of 1: ribose-5-phosphate isomerase (EC 5.3.1.6). Genes: rpiA (D3H65_18875, A0A3B7MP36)
  aldehydo-D-ribose 5-phosphate = D-ribulose 5-phosphate [RHEA:14657]

Sub-pathway: D-ribulose 5-phosphate from D-glucose 6-phosphate (oxidative stage)
Step 1 of 3: glucose-6-phosphate dehydrogenase (NADP(+)) (EC 1.1.1.49); glucose-6-phosphate dehydrogenase [NAD(P)(+)] (EC 1.1.1.363). Genes: zwf (D3H65_22235, A0A3B7MQX4), zwf (D3H65_15490, A0A3B7MYC8)
  D-glucose 6-phosphate + NADP(+) = 6-phospho-D-glucono-1,5-lactone + NADPH + H(+) [RHEA:15841]
Step 2 of 3: 6-phosphogluconolactonase (EC 3.1.1.31). Genes: pgl (D3H65_22240, A0A3B7MTF7)
  6-phospho-D-glucono-1,5-lactone + H2O = 6-phospho-D-gluconate + H(+) [RHEA:12556]
Step 3 of 3: phosphogluconate dehydrogenase (NADP(+)-dependent, decarboxylating) (EC 1.1.1.44). Genes: D3H65_22230 (A0A3B7MRU0)
  6-phospho-D-gluconate + NADP(+) = D-ribulose 5-phosphate + CO2 + NADPH [RHEA:10116]
